A KEGG organism pathway
Organism: Lactococcus allomyrinae (Prokaryotes > Bacteria > Bacilli > Lactococcus)
The steps and any description are KEGG's general ones. This genome's genes are matched to them by orthology.

Genes:
- D7I46_06805: undecaprenyl/decaprenyl-phosphate alpha-N-acetylglucosaminyl 1-phosphate transferase [K02851; EC 2.7.8.33, 2.7.8.35]

This pathway is O-Antigen repeat unit biosynthesis - Lactococcus allomyrinae.
KEGG pathway lact00542
Class: Metabolism > Glycan biosynthesis and metabolism

O-antigen is a repetitive glycan polymer synthesized as the most variable part in the lipopolysaccharide (LPS) biosynthesis (map00541). Structural diversity of O-antigen repeat units results from genetic diversity as summarized here for completely sequenced Escherichia coli genomes, many of which are for pathogenic strains.
